Organism: Kurthia zopfii NCTC404, genome GCF_900637935.1 (Bacilli); 12 of 16 orthologous groups of one pathway present.

- GltA, Citrate synthase (COG0372; EC 2.3.3.16): EL223_RS13550 (WP_109349036.1, 371 aa)
- AcnA, Aconitase A (COG1048; EC 4.2.1.3): EL223_RS10250 (WP_109349139.1, 901 aa)
- Icd, Isocitrate dehydrogenase (COG0538; EC 1.1.1.42): EL223_RS13545 (WP_109349035.1, 420 aa)
- LeuB, Isocitrate dehydrogenase (COG0473; EC 1.1.1.42): EL223_RS10125 (WP_109350268.1, 364 aa)
- SucA, 2-oxoglutarate dehydrogenase complex, dehydrogenase (E1) component (COG0567; EC 1.2.4.2): EL223_RS09115 (WP_126343545.1, 928 aa)
- SucD, Succinyl-CoA synthetase, alpha subunit (COG0074; EC 6.2.1.5): EL223_RS00360 (WP_109349226.1, 300 aa)
- SdhA, Succinate dehydrogenase, flavoprotein subunit (COG1053; EC 1.3.5.1): EL223_RS07610 (WP_126343206.1, 555 aa), EL223_RS09080 (WP_172597333.1, 542 aa), EL223_RS13035 (WP_109348988.1, 583 aa)
- SdhB/FrdB, Succinate dehydrogenase, Fe-S protein subunit (COG0479; EC 1.3.5.1): EL223_RS13030 (WP_109348987.1, 255 aa)
- TtdA, Fumarate hydratase class I, N-terminal domain (COG1951; EC 4.2.1.2): EL223_RS06420 (WP_126342895.1, 510 aa)
- FumA, Fumarate hydratase class I, C-terminal domain (COG1838; EC 4.2.1.2): EL223_RS06420 (WP_126342895.1, 510 aa)
- FumC, Fumarase hydratase, class II (COG0114; EC 4.2.1.2): EL223_RS05280 (WP_126342643.1, 460 aa)
- Mdh, Malate dehydrogenase (COG0039; EC 1.1.1.37): EL223_RS09735 (WP_126343681.1, 312 aa), EL223_RS10975 (WP_109348947.1, 310 aa)
Not found in this genome: AcnB (COG1049), IcdM (COG2838), SucC (COG0045), AllD (COG2055)

Pathway or system: TCA cycle.
